A KEGG organism pathway
Organism: Corynebacterium ureicelerivorans (Prokaryotes > Bacteria > Actinomycetota > Corynebacterium)
The steps and any description are KEGG's general ones. This genome's genes are matched to them by orthology.

Genes:
  CUREI_00150: peptidylprolyl isomerase [K03767; EC 5.2.1.8]

Name of this pathway: Viral life cycle - HIV-1 - Corynebacterium ureicelerivorans
KEGG pathway cuv03250
Class: Genetic Information Processing > Information processing in viruses
